One subsystem of EMBL GEMs Olivibacter sitiensis DSM 17696, a genome-scale metabolic model of Olivibacter sitiensis DSM 17696: 45 reactions and 21 genes.
The model file names no subsystems; reactions are grouped by the subsystem or pathway that their identifiers have in BiGG, VMH, KEGG or MetaCyc, so a group may be only a fragment of its pathway.

reaction | equation | compartment | EC | gene rule | PMID
3-deoxy -D-manno-octulosonic -acid 8-phosphate synthase | D-Arabinose 5-phosphate + H2O + Phosphoenolpyruvate => 3-Deoxy-D-manno-octulosonate 8-phosphate + Phosphate | cytosol | 2.5.1.55 | WP_028298096.1 | -
3-deoxy-manno-octulosonate-8-phosphatase | H2O + 3-Deoxy-D-manno-octulosonate 8-phosphate => 3-Deoxy-D-manno-2-octulosonate + Phosphate | cytosol | 3.1.3.45 | WP_028298502.1 | -
3-deoxy-manno-octulosonate cytidylyltransferase | CTP + 3-Deoxy-D-manno-2-octulosonate => CMP-3-deoxy-D-manno-octulosonate + Diphosphate | cytosol | 2.7.7.38 | WP_028297917.1 | -
3-deoxy-D-manno-octulosonic acid transferase | CMP-3-deoxy-D-manno-octulosonate + 2,3,2'3'-Tetrakis(beta-hydroxymyristoyl)-D-glucosaminyl-1,6-beta-D-glucosamine 1,4'-bisphosphate => CMP + H+ + KDO-lipid IV(A) | cytosol | 2.4.99.12 | WP_028295331.1 | -
3-deoxy-D-manno-octulosonic acid transferase | CMP-3-deoxy-D-manno-octulosonate + KDO-lipid IV(A) => CMP + H+ + KDO(2)-lipid IV(A) | cytosol | 2.4.99.13 | WP_028295331.1 | -
Endotoxin Synthesis (lauroyl transferase) | Dodecanoyl-ACP (n-C12:0ACP) + KDO(2)-lipid IV(A) => Acyl carrier protein + KDO(2)-lipid IV(A) with laurate | cytosol | 2.3.1.241 | WP_036604030.1 | -
UDP-N-acetylglucosamine acyltransferase | (R)-3-Hydroxytetradecanoyl-[acyl-carrier protein] + UDP-N-acetyl-D-glucosamine <=> Acyl carrier protein + UDP-3-O-(3-hydroxytetradecanoyl)-N-acetylglucosamine | cytosol | 2.3.1.129 | WP_028297478.1 or (WP_028296415.1 and WP_028297478.1) | -
UDP-3-O-acetylglucosamine deacetylase | H2O + UDP-3-O-(3-hydroxytetradecanoyl)-N-acetylglucosamine => Acetate + UDP-3-O-(3-hydroxytetradecanoyl)-D-glucosamine | cytosol | 3.5.1.108 | WP_028297477.1 | -
UDP-3-O-(3-hydroxymyristoyl)glucosamine acyltransferase | (R)-3-Hydroxytetradecanoyl-[acyl-carrier protein] + UDP-3-O-(3-hydroxytetradecanoyl)-D-glucosamine => Acyl carrier protein + H+ + UDP-2,3-bis(3-hydroxytetradecanoyl)glucosamine | cytosol | 2.3.1.191 | WP_028297476.1 | -
Lipid A disaccaride synthase | 2,3-Bis(3-hydroxytetradecanoyl)-beta-D-glucosaminyl 1-phosphate + UDP-2,3-bis(3-hydroxytetradecanoyl)glucosamine => H+ + Lipid A Disaccharide + UDP | cytosol | 2.4.1.182 | WP_028296991.1 | -
Tetraacyldisaccharide 4'kinase | ATP + Lipid A Disaccharide => ADP + H+ + 2,3,2'3'-Tetrakis(beta-hydroxymyristoyl)-D-glucosaminyl-1,6-beta-D-glucosamine 1,4'-bisphosphate | cytosol | 2.7.1.130 | WP_084163979.1 | -
UDP-sugar hydrolase | H2O + UDP-2,3-bis(3-hydroxytetradecanoyl)glucosamine => 2 H+ + 2,3-Bis(3-hydroxytetradecanoyl)-beta-D-glucosaminyl 1-phosphate + UMP | cytosol | 3.6.1.54 | - | -
Endotoxin Synthesis (myristoyl transferase) | KDO(2)-lipid IV(A) with laurate + Myristoyl-ACP (n-C14:0ACP) => Acyl carrier protein + KDO(2)-lipid (A) | cytosol | 2.3.1.243 | - | -
Heptosyltransferase I (LPS core synthesis) | ADP-L-glycero-D-manno-heptose + KDO(2)-lipid (A) => ADP + H+ + Heptosyl-kdo2-lipidA | cytosol | 2.4 | - | -
Heptosyltransferase II (LPS core synthesis) | ADP-L-glycero-D-manno-heptose + Heptosyl-kdo2-lipidA => ADP + H+ + Heptosyl-heptosyl-kdo2-lipidA | cytosol | 2 | WP_028298583.1 | -
LPS heptose kinase I (LPS core synthesis) | ATP + Heptosyl-heptosyl-kdo2-lipidA => ADP + H+ + Phospho-heptosyl-heptosyl-kdo2-lipidA | cytosol | - | - | -
Heptosyltransferase III (LPS core synthesis) | ADP-L-glycero-D-manno-heptose + Phospho-heptosyl-heptosyl-kdo2-lipidA => ADP + H+ + Heptosyl-phospho-heptosyl-heptosyl-kdo2-lipidA | cytosol | - | WP_028298583.1 | -
LPS heptose kinase II (LPS core synthesis) | ATP + Heptosyl-phospho-heptosyl-heptosyl-kdo2-lipidA => ADP + H+ + Phospho-heptosyl-phospho-heptosyl-heptosyl-kdo2-lipidA | cytosol | - | - | -
3-deoxy-D-manno-octulosonic acid transferase III (LPS core biosynthesis) | CMP-3-deoxy-D-manno-octulosonate + Phospho-heptosyl-phospho-heptosyl-heptosyl-kdo2-lipidA => CMP + H+ + Kdo-phospho-heptosyl-phospho-heptosyl-heptosyl-kdo2-lipidA | cytosol | - | - | -
Rhamnosyltransferase I (LPS core biosynthesis) | DTDP-L-rhamnose + Kdo-phospho-heptosyl-phospho-heptosyl-heptosyl-kdo2-lipidA => DTDP + H+ + Inner core oligosaccharide lipid A (E coli) | cytosol | - | - | -
Glucosyltransferase I (LPS core synthesis) | Inner core oligosaccharide lipid A (E coli) + UDPglucose => Glucosyl-inner core oligosaccharide lipid A + H+ + UDP | cytosol | - | - | -
Galactosyltransferase I (LPS core synthesis) | Glucosyl-inner core oligosaccharide lipid A + UDPglucose => Galactosyl-glucosyl-inner core oligosaccharide lipid A + H+ + UDP | cytosol | - | - | -
Glucosyltransferase II (LPS core synthesis) | Galactosyl-glucosyl-inner core oligosaccharide lipid A + UDPglucose => Glucosyl-galactosyl-glucosyl-inner core oligosaccharide lipid A + H+ + UDP | cytosol | - | - | -
Glucosyltransferase III (LPS core synthesis) | Glucosyl-galactosyl-glucosyl-inner core oligosaccharide lipid A + UDPglucose => Glucosyl-glucosyl-galactosyl-glucosyl-inner core oligosaccharide lipid A + H+ + UDP | cytosol | - | - | -
Heptosyltransferase IV (LPS core synthesis) | ADP-L-glycero-D-manno-heptose + Glucosyl-glucosyl-galactosyl-glucosyl-inner core oligosaccharide lipid A => ADP + Core oligosaccharide lipid A + H+ | cytosol | 2.4.1.56 | - | -
Core oligosaccharide lipid A transport via ABC system (periplasm) | ATP [cytosol] + Core oligosaccharide lipid A [cytosol] + H2O [cytosol] => ADP [cytosol] + H+ [cytosol] + Phosphate [cytosol] + Core oligosaccharide lipid A [periplasm] | several | - | WP_084163915.1 | -
Core oligosaccharide lipid A transport via vector (periplasm to extracellular) | Core oligosaccharide lipid A [periplasm] => Core oligosaccharide lipid A [extracellular space] | several | - | - | -
O16 anitgen (x4) ligase (periplasm) | Core oligosaccharide lipid A + (O16 antigen)x4 undecaprenyl diphosphate => H+ + (O16 antigen)x4 core oligosaccharide lipid A + Undecaprenyl diphosphate | periplasm | - | - | -
O16 antigen (x4) core oligosaccharide lipid A transport (periplasm to extracellular) | (O16 antigen)x4 core oligosaccharide lipid A [periplasm] => (O16 antigen)x4 core oligosaccharide lipid A [extracellular space] | several | - | - | -
Lipid A transport via ABC system (periplasm) | ATP [cytosol] + H2O [cytosol] + KDO(2)-lipid (A) [cytosol] => ADP [cytosol] + H+ [cytosol] + Phosphate [cytosol] + KDO(2)-lipid (A) [periplasm] | several | - | WP_036601141.1 or WP_084163915.1 | -
Lipid A transport via vector (periplasm to extracellular) | KDO(2)-lipid (A) [periplasm] => KDO(2)-lipid (A) [extracellular space] | several | - | - | -
Rhamanosyl-N-acetylglucosamyl-undecaprenyl diphosphate O-acetyltransferase (LPS O16 antigen biosynthesis) | Acetyl-CoA + Rhamanosyl-N-acetylglucosamyl-undecaprenyl diphosphate => O-acetyl-rhamanosyl-N-acetylglucosamyl-undecaprenyl diphosphate + CoA | cytosol | - | WP_028298792.1 | -
Glucosyltransferase I (LPS O16 antigen biosynthesis) | O-acetyl-rhamanosyl-N-acetylglucosamyl-undecaprenyl diphosphate + UDPglucose => Glucosyl-O-acetyl-rhamanosyl-N-acetylglucosamyl-undecaprenyl diphosphate + H+ + UDP | cytosol | - | - | -
Galactofuranosyltransferase (LPS O16 antigen biosynthesis) | Glucosyl-O-acetyl-rhamanosyl-N-acetylglucosamyl-undecaprenyl diphosphate + UDP-D-galacto-1,4-furanose => Galactofuranosyl-glucosyl-O-acetyl-rhamanosyl-N-acetylglucosamyl-undecaprenyl diphosphate + H+ + UDP | cytosol | - | - | -
Glucosyltransferase II (LPS O16 antigen biosynthesis) | Galactofuranosyl-glucosyl-O-acetyl-rhamanosyl-N-acetylglucosamyl-undecaprenyl diphosphate + UDPglucose => H+ + O16 antigen undecaprenyl diphosphate + UDP | cytosol | - | - | -
O16 antigen (flippase, cytoplasm to periplasm) | O16 antigen undecaprenyl diphosphate [cytosol] => O16 antigen undecaprenyl diphosphate [periplasm] | several | - | WP_028297530.1 | -
O16 antigen polymerase (periplasm) | 2 O16 antigen undecaprenyl diphosphate => H+ + (O16 antigen)x2 undecaprenyl diphosphate + Undecaprenyl diphosphate | periplasm | - | - | -
O16 antigen polymerase (periplasm) | (O16 antigen)x2 undecaprenyl diphosphate + O16 antigen undecaprenyl diphosphate => H+ + (O16 antigen)x3 undecaprenyl diphosphate + Undecaprenyl diphosphate | periplasm | - | - | -
O16 antigen polymerase (periplasm) | (O16 antigen)x3 undecaprenyl diphosphate + O16 antigen undecaprenyl diphosphate => H+ + (O16 antigen)x4 undecaprenyl diphosphate + Undecaprenyl diphosphate | periplasm | - | - | -
Sedoheptulose 7-phosphate isomerase | Sedoheptulose 7-phosphate => D-Glycero-D-manno-heptose 7-phosphate | cytosol | 5.3.1.28 | WP_028295790.1 | -
D-glycero-D-manno-heptose 7-phosphate kinase | ATP + D-Glycero-D-manno-heptose 7-phosphate => ADP + D-Glycero-D-manno-heptose 1,7-bisphosphate + H+ | cytosol | - | WP_028295791.1 or WP_028296126.1 or WP_051292697.1 | -
D-glycero-D-manno-heptose 1,7-bisphosphate phosphatase | D-Glycero-D-manno-heptose 1,7-bisphosphate + H2O => D-Glycero-D-manno-heptose 1-phosphate + Phosphate | cytosol | - | WP_036601137.1 | -
D-glycero-D-manno-hepose 1-phosphate adenyltransferase | ATP + D-Glycero-D-manno-heptose 1-phosphate + H+ => ADP-D-glycero-D-manno-heptose + Diphosphate | cytosol | 2.7.7.70 | WP_028295791.1 or WP_028296126.1 or WP_051292697.1 | -
ADP-D-glycero-D-manno-heptose epimerase | ADP-D-glycero-D-manno-heptose => ADP-L-glycero-D-manno-heptose | cytosol | 5.1.3.20 | - | -
Undecaprenyl phosphate transport (cytoplasm to periplasm) | Undecaprenyl phosphate [periplasm] => Undecaprenyl phosphate [cytosol] | several | - | - | -

Genes: WP_084163915.1, WP_036604030.1, WP_028295791.1, WP_028296126.1, WP_051292697.1, WP_036601137.1, WP_028298583.1, WP_028297917.1, WP_028298502.1, WP_028298096.1, WP_036601141.1, WP_028296991.1, WP_028295331.1, WP_028298792.1, WP_028297530.1, WP_028295790.1, WP_084163979.1, WP_028297476.1, WP_028297478.1, WP_028296415.1, WP_028297477.1

Subsystem: Lipopolysaccharide Biosynthesis / Recycling